Pyrroloquinoline quinone biosynthesis in Advenella incenata

Class: Cofactor biosynthesis. Proteins placed by automatic annotation (unreviewed entries).

Member: pyrroloquinoline-quinone synthase (EC 1.3.3.11). Genes: pqqC (EV681_3781, A0A4Q7V8K4)
  6-(2-amino-2-carboxyethyl)-7,8-dioxo-1,2,3,4,7,8-hexahydroquinoline-2,4-dicarboxylate + 3 O2 = pyrroloquinoline quinone + 2 H2O2 + 2 H2O + H(+) [RHEA:10692]
Member: PqqA peptide cyclase (EC 1.21.98.4). Genes: pqqE (EV681_3779, A0A4Q7VAX1)
  [PQQ precursor protein] + S-adenosyl-L-methionine = E-Y cross-linked-[PQQ precursor protein] + 5'-deoxyadenosine + L-methionine + H(+) [RHEA:56836]
Other members. Genes: EV681_3780 (A0A4Q7V972), pqqB (EV681_3782, A0A4Q7VB52)
